MapMan bin: RNA processing > RNA modification > mRNA methylation > adenosine N6-methylation > adenosine N6-methyltransferase complex
Species: Miscanthus sinensis
Database: MapMan bin assignment (PLAZA 5.0)
Identifier: 16.5.8.1.1
Parent bin: RNA processing > RNA modification > mRNA methylation > adenosine N6-methylation
Child terms with annotated genes: RNA processing > RNA modification > mRNA methylation > adenosine N6-methylation > adenosine N6-methyltransferase complex > component MTA (2); RNA processing > RNA modification > mRNA methylation > adenosine N6-methylation > adenosine N6-methyltransferase complex > component MTB (2); RNA processing > RNA modification > mRNA methylation > adenosine N6-methylation > adenosine N6-methyltransferase complex > regulatory component FIP37 (2); RNA processing > RNA modification > mRNA methylation > adenosine N6-methylation > adenosine N6-methyltransferase complex > regulatory component VIR (2)

RNA processing > RNA modification > mRNA methylation > adenosine N6-methylation > adenosine N6-methyltransferase complex > component MTA (2):
Misin07G440100, Misin08G236900

RNA processing > RNA modification > mRNA methylation > adenosine N6-methylation > adenosine N6-methyltransferase complex > component MTB (2):
Misin02G475300, Misin01G482100

RNA processing > RNA modification > mRNA methylation > adenosine N6-methylation > adenosine N6-methyltransferase complex > regulatory component FIP37 (2):
Misin07G032100, Misin08G031300

RNA processing > RNA modification > mRNA methylation > adenosine N6-methylation > adenosine N6-methyltransferase complex > regulatory component VIR (2):
- Misin01G173200
- Misin02G164400
